Organism: Paracandidimonas soli. Proteins placed by automatic annotation (unreviewed entries).

Member: 5-amino-6-(D-ribitylamino)uracil--L-tyrosine 4-hydroxyphenyl transferase (EC 2.5.1.147); 7,8-didemethyl-8-hydroxy-5-deazariboflavin synthase (EC 4.3.1.32). Genes: EV686_101319 (A0A4R3VF53)
  5-amino-6-(D-ribitylamino)uracil + L-tyrosine + S-adenosyl-L-methionine = 5-amino-5-(4-hydroxybenzyl)-6-(D-ribitylimino)-5,6-dihydrouracil + 2-iminoacetate + 5'-deoxyadenosine + L-methionine + H(+) [RHEA:55200]
  5-amino-5-(4-hydroxybenzyl)-6-(D-ribitylimino)-5,6-dihydrouracil + S-adenosyl-L-methionine = 7,8-didemethyl-8-hydroxy-5-deazariboflavin + 5'-deoxyadenosine + L-methionine + NH4(+) + H(+) [RHEA:55204]

Pathway: coenzyme F0 biosynthesis (cofactor biosynthesis) in Paracandidimonas soli.
